Molybdopterin biosynthesis in Gordonia mangrovi

Class: Cofactor biosynthesis. Proteins placed by automatic annotation (unreviewed entries).

Member: molybdopterin molybdotransferase (EC 2.10.1.1). Genes: GIY30_16045 (A0A6L7GS97), GIY30_21285 (A0A6L7GYQ1)
  adenylyl-molybdopterin + molybdate = Mo-molybdopterin + AMP + H(+) [RHEA:35047]
Member: GTP 3',8-cyclase (EC 4.1.99.22). Genes: moaA (GIY30_15060, A0A6L7GRS1)
  GTP + AH2 + S-adenosyl-L-methionine = (8S)-3',8-cyclo-7,8-dihydroguanosine 5'-triphosphate + 5'-deoxyadenosine + L-methionine + A + H(+) [RHEA:49576]
Member: cyclic pyranopterin monophosphate synthase (EC 4.6.1.17). Genes: moaC (GIY30_15030, A0A6L7GSX1)
  (8S)-3',8-cyclo-7,8-dihydroguanosine 5'-triphosphate = cyclic pyranopterin phosphate + diphosphate [RHEA:49580]
Other members. Genes: GIY30_15035 (A0A6L7GRR0)
